Clusters of the STRING functional association network
Organism: Tropheryma whipplei
Each line gives the genes, then the name.

dnaN (DNA polymerase III beta chain); pcrA (ATP-dependent DNA helicase); ssb (Single-strand binding protein); TWT_118 (DNA helicase); rnhA (Ribonuclease H); polA (DNA polymerase I); uvrB (Excinuclease ABC subunit B); uvrA (Excinuclease ABC subunit A); uvrC (Excinuclease ABC subunit C); whiA (Putative sporulation regulatory protein); holA (DNA polymerase III delta subunit); ssb-2 (Single-strand binding protein); dnaE (DNA polymerase III alpha chain); uvrD (DNA helicase II); TWT_519 (Putative DNA helicase II); recG (ATP-dependent DNA helicase); recA (Recombinase A); TWT_694 (Putative DNA polymerase III delta' subunit); topA (DNA topoisomerase I); dnaZX (DNA polymerase III gamma and tau subunit) -> Mismatch repair, and DNA excision
pcrA (ATP-dependent DNA helicase); TWT_118 (DNA helicase); polA (DNA polymerase I); uvrB (Excinuclease ABC subunit B); uvrA (Excinuclease ABC subunit A); uvrC (Excinuclease ABC subunit C); whiA (Putative sporulation regulatory protein); uvrD (DNA helicase II); TWT_519 (Putative DNA helicase II); recG (ATP-dependent DNA helicase); recA (Recombinase A); topA (DNA topoisomerase I) -> Nucleotide excision repair, and Helicase, C-terminal
pcrA (ATP-dependent DNA helicase); TWT_118 (DNA helicase); polA (DNA polymerase I); uvrD (DNA helicase II); TWT_519 (Putative DNA helicase II); recA (Recombinase A); topA (DNA topoisomerase I) -> Mixed, incl. UvrD-like DNA helicase, C-terminal, and Small molecule sensor activity
dnaN (DNA polymerase III beta chain); holA (DNA polymerase III delta subunit); dnaE (DNA polymerase III alpha chain); TWT_694 (Putative DNA polymerase III delta' subunit); dnaZX (DNA polymerase III gamma and tau subunit) -> DNA polymerase activity
dnaJ2 (Chaperone protein); TWT_281 (Unknown); TWT_282 (HIT-like protein); ybeY (Unknown); era (GTP-binding protein Era-like protein); recO (DNA repair protein); dgt (dGTP triphosphohydrolase); dnaG (DNA primase); recR (Recombination protein); dnaC (Replicative DNA helicase) -> Mixed, incl. Zinc-finger, and rRNA processing
dnaJ2 (Chaperone protein); TWT_281 (Unknown); TWT_282 (HIT-like protein); ybeY (Unknown); era (GTP-binding protein Era-like protein) -> rRNA processing, and HIT domain
dnaA (Chromosomal replication initiator protein); recF (recF protein); TWT_004 (Unknown); gyrB1 (DNA gyrase subunit B); gyrA1 (DNA gyrase subunit A) -> DNA-templated DNA replication, and RecF/RecN/SMC, N-terminal
TWT_266 (Unknown); ruvC (Crossover junction endodeoxyribonuclease); ruvA (Holliday junction DNA helicase RuvA); ruvB (Holliday junction binding protein RuvB); secD (Preprotein translocase SecD subunit); secF (Protein-export membrane protein SecF) -> Four-way junction helicase activity, and Protein-export membrane protein SecD/SecF, bacterial
bccA (Biotin carboxylase); pccB (propionyl-CoA carboxylase beta chain); birA (Biotin acetyl-CoA carboxylase ligase); kasA (3-oxoacyl-[acyl-carrier-protein] synthase); acp (Acyl carrier protein); fabH (3-oxoacyl-[acyl-carrier-protein] synthase III); fabD (Malonyl CoA-acyl carrier protein transacylase); TWT_256 (Thiol-specific antioxidant protein); TWT_257 (Unknown); TWT_258 (Unknown); fabG (3-oxoacyl-[acyl-carrier protein] reductase); gcp (O-syaloglycoprotein endopeptidase); TWT_592 (Ribosomal protein acetyltransferase); TWT_593 (Holo-[acyl-carrier protein] synthase); TWT_594 (Unknown); typA (GTP-binding protein TypA/BipA-like protein); pca (Pyruvate carboxylase); gabT (4-aminobutyrate aminotransferase); TWT_636 (Putative methyltransferase); TWT_693 (Peptidase); serS (seryl-tRNA synthetase) -> Mixed, incl. Fatty acid metabolism, and tRNA threonylcarbamoyladenosine modification
bccA (Biotin carboxylase); pccB (propionyl-CoA carboxylase beta chain); birA (Biotin acetyl-CoA carboxylase ligase); kasA (3-oxoacyl-[acyl-carrier-protein] synthase); acp (Acyl carrier protein); fabH (3-oxoacyl-[acyl-carrier-protein] synthase III); fabD (Malonyl CoA-acyl carrier protein transacylase); TWT_256 (Thiol-specific antioxidant protein); TWT_257 (Unknown); TWT_258 (Unknown); fabG (3-oxoacyl-[acyl-carrier protein] reductase); pca (Pyruvate carboxylase); TWT_693 (Peptidase); serS (seryl-tRNA synthetase) -> Mixed, incl. Fatty acid metabolism, and Ligase activity, forming carbon-carbon bonds
bccA (Biotin carboxylase); pccB (propionyl-CoA carboxylase beta chain); birA (Biotin acetyl-CoA carboxylase ligase); kasA (3-oxoacyl-[acyl-carrier-protein] synthase); fabH (3-oxoacyl-[acyl-carrier-protein] synthase III); fabD (Malonyl CoA-acyl carrier protein transacylase); fabG (3-oxoacyl-[acyl-carrier protein] reductase); pca (Pyruvate carboxylase) -> Fatty acid metabolism, and Ligase activity, forming carbon-carbon bonds
rplI (50S ribosomal protein L9); rpsR (30S ribosomal protein S18); rpsF (30S ribosomal protein S6); rpmB (50S ribosomal protein L28); rpmG (50S ribosomal protein L33); rpsN (30S ribosomal protein S14); tuf (Elongation factor EF-Tu); rplM (50S ribosomal protein L13); rpsI (30S ribosomal protein S9); infC (Translation initiation factor IF-3); rpmI (50S ribosomal protein L35); rplT (50S ribosomal protein L20); rpsT (30S ribosomal protein S20); rpsA (30S ribosomal protein S1); rpmE (50S ribosomal protein L31); efp (Elongation factor EF-P); rpsD (30S ribosomal protein S4); rpsO (30S ribosomal protein S15); tsf (Elongation factor EF-Ts); rpsB (30S ribosomal protein S2); rplS (50S ribosomal protein L19); rpsP (30S ribosomal protein S16); rpmA (50S ribosomal protein L27); rplU (50S ribosomal protein L21); rplQ (50S ribosomal protein L17); rpsK (30S ribosomal protein S11); rpsM (30S ribosomal protein S13); rpmJ (50S ribosomal protein L36); infA (Translation initiation factor IF-1); rplO (50S ribosomal protein L15); rpmD (50S ribosomal protein L30); rpsE (30S ribosomal protein S5); rplR (50S ribosomal protein L18); rplF (50S ribosomal protein L6); rpsH (30S ribosomal protein S8); rplE (50S ribosomal protein L5); rplX (50S ribosomal protein L24); rplN (50S ribosomal protein L14); rpsQ (30S ribosomal protein S17); rpmC (50S ribosomal protein L29); rplP (50S ribosomal protein L16); rpsC (30S ribosomal protein S3); rplV (50S ribosomal protein L22); rpsS (30S ribosomal protein S19); rplB (50S ribosomal protein L2); rplW (50S ribosomal protein L23); rplD (50S ribosomal protein L4); rplC (50S ribosomal protein L3); rpsJ (30S ribosomal protein S10); rpmF (50S ribosomal protein L32); rplY (50S ribosomal protein L25); fusA (Elongation factor EF-G); rpsG (30S ribosomal protein S7); rpsL (30S ribosomal protein S12); rplL (50S ribosomal protein L7/L12); rplJ (50S ribosomal protein L10); rplA (50S ribosomal protein L1); rplK (50S ribosomal protein L11); rpmH (50S ribosomal protein L34) -> Ribosome
gcp (O-syaloglycoprotein endopeptidase); TWT_592 (Ribosomal protein acetyltransferase); TWT_593 (Holo-[acyl-carrier protein] synthase); TWT_594 (Unknown); typA (GTP-binding protein TypA/BipA-like protein) -> tRNA threonylcarbamoyladenosine modification, and EF-G domain III/V-like
rplI (50S ribosomal protein L9); rpsR (30S ribosomal protein S18); rpsF (30S ribosomal protein S6); rpmB (50S ribosomal protein L28); rpmG (50S ribosomal protein L33); rpsN (30S ribosomal protein S14); tuf (Elongation factor EF-Tu); rplM (50S ribosomal protein L13); rpsI (30S ribosomal protein S9); rpmI (50S ribosomal protein L35); rplT (50S ribosomal protein L20); rpsT (30S ribosomal protein S20); rpsA (30S ribosomal protein S1); rpmE (50S ribosomal protein L31); rpsD (30S ribosomal protein S4); rpsO (30S ribosomal protein S15); tsf (Elongation factor EF-Ts); rpsB (30S ribosomal protein S2); rplS (50S ribosomal protein L19); rpsP (30S ribosomal protein S16); rpmA (50S ribosomal protein L27); rplU (50S ribosomal protein L21); rplQ (50S ribosomal protein L17); rpsK (30S ribosomal protein S11); rpmJ (50S ribosomal protein L36); rplO (50S ribosomal protein L15); rpmD (50S ribosomal protein L30); rpsE (30S ribosomal protein S5); rplR (50S ribosomal protein L18); rplF (50S ribosomal protein L6); rpsH (30S ribosomal protein S8); rplE (50S ribosomal protein L5); rplX (50S ribosomal protein L24); rplN (50S ribosomal protein L14); rpsQ (30S ribosomal protein S17); rpmC (50S ribosomal protein L29); rplP (50S ribosomal protein L16); rpsC (30S ribosomal protein S3); rplV (50S ribosomal protein L22); rpsS (30S ribosomal protein S19); rplB (50S ribosomal protein L2); rplW (50S ribosomal protein L23); rplD (50S ribosomal protein L4); rplC (50S ribosomal protein L3); rpsJ (30S ribosomal protein S10); rpmF (50S ribosomal protein L32); rplY (50S ribosomal protein L25); fusA (Elongation factor EF-G); rpsG (30S ribosomal protein S7); rpsL (30S ribosomal protein S12); rplL (50S ribosomal protein L7/L12); rplJ (50S ribosomal protein L10); rplA (50S ribosomal protein L1); rplK (50S ribosomal protein L11) -> Ribosome
panC (Pantoate--beta-alanine ligase); coaA (Pantothenate kinase); panB (3-methyl-2-oxobutanoate hydroxymethyltransferase); relA (GTP pyrophosphokinase); coaE (dephospho-CoA kinase); dfp (Flavoprotein); gmk (Guanylate kinase); TWT_410 (Unknown); xthA (Exodeoxyribonuclease III); ndkA (Nucleoside diphosphate kinase); folC (Dihydrofolate synthase); coaD (Pantetheine-phosphate adenylyltransferase); TWT_579 (Unknown); TWT_580 (Unknown); ribF (Riboflavin kinase); ung (uracil-DNA glycosylase); TWT_583 (Unknown); TWT_584 (ABC transporter ATP-binding protein); TWT_585 (Unknown); folPXK (7,8-dihydroneopterin aldolase/epimerase/oxygenase); folE (GTP cyclohydrolase I); ftsH (Cell division protein FtsH); hpt (Hypoxanthine-guanine phosphoribosyltransferase); tilS (Cell cycle protein MesJ-like protein); nrdB (Ribonucleotide reductase beta chain); nrdA (Ribonucleotide reductase alpha chain); TWT_685 (Putative exodeoxyribonuclease); trpS (tryptophanyl-tRNA synthetase); ribG (Diaminohydroxyphosphoribosylaminopyrimidine deaminase); ribC (Riboflavin synthase alpha chain); TWT_689 (Dipeptide ABC transporter substrate-binding-like protein); ribA (Dipeptide ABC transporter substrate-binding-like protein); ribH (Riboflavin synthase beta chain); tmk (Thymidylate kinase); TWT_744 (Exodeoxyribonuclease III); tadA (Unknown) -> Mixed, incl. Vitamin metabolic process, and Nucleoside bisphosphate metabolic process
panC (Pantoate--beta-alanine ligase); coaA (Pantothenate kinase); panB (3-methyl-2-oxobutanoate hydroxymethyltransferase); relA (GTP pyrophosphokinase); coaE (dephospho-CoA kinase); dfp (Flavoprotein); gmk (Guanylate kinase); ndkA (Nucleoside diphosphate kinase); folC (Dihydrofolate synthase); coaD (Pantetheine-phosphate adenylyltransferase); TWT_579 (Unknown); TWT_580 (Unknown); ribF (Riboflavin kinase); TWT_583 (Unknown); TWT_584 (ABC transporter ATP-binding protein); TWT_585 (Unknown); folPXK (7,8-dihydroneopterin aldolase/epimerase/oxygenase); folE (GTP cyclohydrolase I); ftsH (Cell division protein FtsH); hpt (Hypoxanthine-guanine phosphoribosyltransferase); tilS (Cell cycle protein MesJ-like protein); nrdB (Ribonucleotide reductase beta chain); nrdA (Ribonucleotide reductase alpha chain); trpS (tryptophanyl-tRNA synthetase); ribG (Diaminohydroxyphosphoribosylaminopyrimidine deaminase); ribC (Riboflavin synthase alpha chain); TWT_689 (Dipeptide ABC transporter substrate-binding-like protein); ribA (Dipeptide ABC transporter substrate-binding-like protein); ribH (Riboflavin synthase beta chain); tmk (Thymidylate kinase) -> Mixed, incl. Vitamin metabolic process, and Nucleoside bisphosphate metabolic process
panC (Pantoate--beta-alanine ligase); coaA (Pantothenate kinase); panB (3-methyl-2-oxobutanoate hydroxymethyltransferase); coaE (dephospho-CoA kinase); dfp (Flavoprotein); folC (Dihydrofolate synthase); coaD (Pantetheine-phosphate adenylyltransferase); TWT_579 (Unknown); TWT_580 (Unknown); ribF (Riboflavin kinase); TWT_583 (Unknown); TWT_584 (ABC transporter ATP-binding protein); TWT_585 (Unknown); folPXK (7,8-dihydroneopterin aldolase/epimerase/oxygenase); folE (GTP cyclohydrolase I); ftsH (Cell division protein FtsH); hpt (Hypoxanthine-guanine phosphoribosyltransferase); tilS (Cell cycle protein MesJ-like protein) -> Mixed, incl. Cellular modified amino acid metabolic process, and Coenzyme A metabolic process
TWT_579 (Unknown); TWT_580 (Unknown); ribF (Riboflavin kinase); TWT_583 (Unknown); TWT_584 (ABC transporter ATP-binding protein); TWT_585 (Unknown); folE (GTP cyclohydrolase I); ftsH (Cell division protein FtsH); hpt (Hypoxanthine-guanine phosphoribosyltransferase); tilS (Cell cycle protein MesJ-like protein) -> Mixed, incl. Nucleoside salvage, and Protein catabolic process
TWT_585 (Unknown); folE (GTP cyclohydrolase I); ftsH (Cell division protein FtsH); hpt (Hypoxanthine-guanine phosphoribosyltransferase); tilS (Cell cycle protein MesJ-like protein) -> Mixed, incl. Nucleoside salvage, and Protein catabolic process
rplI (50S ribosomal protein L9); rpsR (30S ribosomal protein S18); rpsF (30S ribosomal protein S6); rpmB (50S ribosomal protein L28); rpmG (50S ribosomal protein L33); rpsN (30S ribosomal protein S14); rplM (50S ribosomal protein L13); rpsI (30S ribosomal protein S9); rpmI (50S ribosomal protein L35); rplT (50S ribosomal protein L20); rpsT (30S ribosomal protein S20); rpsD (30S ribosomal protein S4); rpsO (30S ribosomal protein S15); rpsB (30S ribosomal protein S2); rplS (50S ribosomal protein L19); rpsP (30S ribosomal protein S16); rpmA (50S ribosomal protein L27); rplU (50S ribosomal protein L21); rplQ (50S ribosomal protein L17); rpsK (30S ribosomal protein S11); rpmJ (50S ribosomal protein L36); rplO (50S ribosomal protein L15); rpmD (50S ribosomal protein L30); rpsE (30S ribosomal protein S5); rplR (50S ribosomal protein L18); rplF (50S ribosomal protein L6); rpsH (30S ribosomal protein S8); rplE (50S ribosomal protein L5); rplX (50S ribosomal protein L24); rplN (50S ribosomal protein L14); rpsQ (30S ribosomal protein S17); rpmC (50S ribosomal protein L29); rplP (50S ribosomal protein L16); rpsC (30S ribosomal protein S3); rplV (50S ribosomal protein L22); rplB (50S ribosomal protein L2); rplW (50S ribosomal protein L23); rplD (50S ribosomal protein L4); rplC (50S ribosomal protein L3); rpsJ (30S ribosomal protein S10); rpmF (50S ribosomal protein L32); rplY (50S ribosomal protein L25); fusA (Elongation factor EF-G); rpsG (30S ribosomal protein S7); rpsL (30S ribosomal protein S12); rplL (50S ribosomal protein L7/L12); rplJ (50S ribosomal protein L10); rplA (50S ribosomal protein L1); rplK (50S ribosomal protein L11) -> Structural constituent of ribosome
panC (Pantoate--beta-alanine ligase); coaA (Pantothenate kinase); panB (3-methyl-2-oxobutanoate hydroxymethyltransferase); coaE (dephospho-CoA kinase); dfp (Flavoprotein); folC (Dihydrofolate synthase); coaD (Pantetheine-phosphate adenylyltransferase); folPXK (7,8-dihydroneopterin aldolase/epimerase/oxygenase) -> Coenzyme A metabolic process, and Cellular modified amino acid biosynthetic process
rpsR (30S ribosomal protein S18); rpsF (30S ribosomal protein S6); rpsN (30S ribosomal protein S14); rplM (50S ribosomal protein L13); rpsI (30S ribosomal protein S9); rplT (50S ribosomal protein L20); rpsT (30S ribosomal protein S20); rpsD (30S ribosomal protein S4); rpsO (30S ribosomal protein S15); rpsB (30S ribosomal protein S2); rplS (50S ribosomal protein L19); rpsP (30S ribosomal protein S16); rpmA (50S ribosomal protein L27); rplU (50S ribosomal protein L21); rplQ (50S ribosomal protein L17); rpsK (30S ribosomal protein S11); rpmJ (50S ribosomal protein L36); rplO (50S ribosomal protein L15); rpmD (50S ribosomal protein L30); rpsE (30S ribosomal protein S5); rplR (50S ribosomal protein L18); rplF (50S ribosomal protein L6); rpsH (30S ribosomal protein S8); rplE (50S ribosomal protein L5); rplX (50S ribosomal protein L24); rplN (50S ribosomal protein L14); rpsQ (30S ribosomal protein S17); rpmC (50S ribosomal protein L29); rplP (50S ribosomal protein L16); rpsC (30S ribosomal protein S3); rplV (50S ribosomal protein L22); rplB (50S ribosomal protein L2); rplW (50S ribosomal protein L23); rplD (50S ribosomal protein L4); rplC (50S ribosomal protein L3); rpsJ (30S ribosomal protein S10); rplY (50S ribosomal protein L25); fusA (Elongation factor EF-G); rpsG (30S ribosomal protein S7); rpsL (30S ribosomal protein S12); rplL (50S ribosomal protein L7/L12); rplJ (50S ribosomal protein L10); rplA (50S ribosomal protein L1); rplK (50S ribosomal protein L11) -> Structural constituent of ribosome
relA (GTP pyrophosphokinase); gmk (Guanylate kinase); ndkA (Nucleoside diphosphate kinase); nrdB (Ribonucleotide reductase beta chain); nrdA (Ribonucleotide reductase alpha chain); trpS (tryptophanyl-tRNA synthetase); ribG (Diaminohydroxyphosphoribosylaminopyrimidine deaminase); ribC (Riboflavin synthase alpha chain); TWT_689 (Dipeptide ABC transporter substrate-binding-like protein); ribA (Dipeptide ABC transporter substrate-binding-like protein); ribH (Riboflavin synthase beta chain); tmk (Thymidylate kinase) -> Riboflavin metabolism, and Nucleobase-containing compound kinase activity
ribG (Diaminohydroxyphosphoribosylaminopyrimidine deaminase); ribC (Riboflavin synthase alpha chain); TWT_689 (Dipeptide ABC transporter substrate-binding-like protein); ribA (Dipeptide ABC transporter substrate-binding-like protein); ribH (Riboflavin synthase beta chain) -> Riboflavin biosynthesis
relA (GTP pyrophosphokinase); gmk (Guanylate kinase); ndkA (Nucleoside diphosphate kinase); nrdB (Ribonucleotide reductase beta chain); nrdA (Ribonucleotide reductase alpha chain); tmk (Thymidylate kinase) -> Ribonucleoside-diphosphate reductase activity, and Nucleobase-containing compound kinase activity
rpsR (30S ribosomal protein S18); rplM (50S ribosomal protein L13); rpsI (30S ribosomal protein S9); rplT (50S ribosomal protein L20); rpsT (30S ribosomal protein S20); rpsD (30S ribosomal protein S4); rpsO (30S ribosomal protein S15); rplS (50S ribosomal protein L19); rpsP (30S ribosomal protein S16); rpmA (50S ribosomal protein L27); rplU (50S ribosomal protein L21); rplQ (50S ribosomal protein L17); rpsK (30S ribosomal protein S11); rpmJ (50S ribosomal protein L36); rplO (50S ribosomal protein L15); rpmD (50S ribosomal protein L30); rpsE (30S ribosomal protein S5); rplF (50S ribosomal protein L6); rpsH (30S ribosomal protein S8); rplE (50S ribosomal protein L5); rplX (50S ribosomal protein L24); rplN (50S ribosomal protein L14); rpsQ (30S ribosomal protein S17); rpmC (50S ribosomal protein L29); rplP (50S ribosomal protein L16); rplV (50S ribosomal protein L22); rplB (50S ribosomal protein L2); rplW (50S ribosomal protein L23); rplD (50S ribosomal protein L4); rplC (50S ribosomal protein L3); rplY (50S ribosomal protein L25); rpsG (30S ribosomal protein S7) -> Structural constituent of ribosome
TWT_410 (Unknown); xthA (Exodeoxyribonuclease III); ung (uracil-DNA glycosylase); TWT_685 (Putative exodeoxyribonuclease); TWT_744 (Exodeoxyribonuclease III); tadA (Unknown) -> Endonuclease/Exonuclease/phosphatase family, and Base-excision repair
crgA (Unknown); purK (Phosphoribosylaminoimidazole carboxylase ATPase subunit); purE (Phosphoribosylaminoimidazole carboxylase catalytic subunit); TWT_073 (Lysophospholipase/serine esterase fusion protein); guaB1 (Inosine-5'-monophosphate dehydrogenase); guaB2 (Inosine-5'-monophosphate dehydrogenase-like protein); TWT_077 (Unknown); TWT_078 (Unknown); guaA (GMP synthase); TWT_081 (Unknown); TWT_082 (Unknown); purN (Phosphoribosylglycinamide formyltransferase); purH (Phosphoribosylaminoimidazolecarboxamide formyltransferase); purC (Phosphoribosylaminoimidazole-succinocarboxamide synthase); pyrB (Aspartate carbamoyltransferase); TWT_218 (Unknown); pyrD (Dihydroorotate oxidase); fmt (methionyl-tRNA formyltransferase); TWT_359 (Putative primosomal protein N'); pyrF (Orotidine-5'-phosphate decarboxylase); carB (Carbamoyl-phosphate synthase large chain); carA (Carbamoyl-phosphate synthase small chain); pyrC (Dihydroorotase); TWT_504 (Unknown); TWT_518 (Macrolide 2'-phosphotransferase-like protein); folD (Methylenetetrahydrofolate dehydrogenase NADP+); glyA (Serine hydroxymethyltransferase); purF (Amidophosphoribosyltransferase); purM (Phosphoribosylformylglycinamidine cyclo-ligase); purD (Phosphoribosylamine--glycine ligase); umpA (Orotate phosphoribosyltransferase); purB (Adenylosuccinate lyase); purA (Adenylosuccinate synthetase); purL (Phosphoribosylformylglycinamidine synthase II); purQ (Phosphoribosylformylglycinamidine synthase I); purS (Unknown) -> Ribonucleoside monophosphate biosynthetic process, and One carbon pool by folate
purK (Phosphoribosylaminoimidazole carboxylase ATPase subunit); purE (Phosphoribosylaminoimidazole carboxylase catalytic subunit); purN (Phosphoribosylglycinamide formyltransferase); purH (Phosphoribosylaminoimidazolecarboxamide formyltransferase); purC (Phosphoribosylaminoimidazole-succinocarboxamide synthase); pyrB (Aspartate carbamoyltransferase); pyrD (Dihydroorotate oxidase); fmt (methionyl-tRNA formyltransferase); TWT_359 (Putative primosomal protein N'); pyrF (Orotidine-5'-phosphate decarboxylase); carB (Carbamoyl-phosphate synthase large chain); carA (Carbamoyl-phosphate synthase small chain); pyrC (Dihydroorotase); folD (Methylenetetrahydrofolate dehydrogenase NADP+); glyA (Serine hydroxymethyltransferase); purF (Amidophosphoribosyltransferase); purM (Phosphoribosylformylglycinamidine cyclo-ligase); purD (Phosphoribosylamine--glycine ligase); umpA (Orotate phosphoribosyltransferase); purB (Adenylosuccinate lyase); purA (Adenylosuccinate synthetase); purL (Phosphoribosylformylglycinamidine synthase II); purQ (Phosphoribosylformylglycinamidine synthase I); purS (Unknown) -> Ribonucleoside monophosphate biosynthetic process, and Tetrahydrofolate interconversion
purK (Phosphoribosylaminoimidazole carboxylase ATPase subunit); purE (Phosphoribosylaminoimidazole carboxylase catalytic subunit); purN (Phosphoribosylglycinamide formyltransferase); purH (Phosphoribosylaminoimidazolecarboxamide formyltransferase); purC (Phosphoribosylaminoimidazole-succinocarboxamide synthase); folD (Methylenetetrahydrofolate dehydrogenase NADP+); glyA (Serine hydroxymethyltransferase); purF (Amidophosphoribosyltransferase); purM (Phosphoribosylformylglycinamidine cyclo-ligase); purD (Phosphoribosylamine--glycine ligase); purB (Adenylosuccinate lyase); purA (Adenylosuccinate synthetase); purL (Phosphoribosylformylglycinamidine synthase II); purQ (Phosphoribosylformylglycinamidine synthase I); purS (Unknown) -> Purine biosynthesis
purC (Phosphoribosylaminoimidazole-succinocarboxamide synthase); purF (Amidophosphoribosyltransferase); purM (Phosphoribosylformylglycinamidine cyclo-ligase); purD (Phosphoribosylamine--glycine ligase); purL (Phosphoribosylformylglycinamidine synthase II); purQ (Phosphoribosylformylglycinamidine synthase I); purS (Unknown) -> De novo IMP biosynthetic process
pyrB (Aspartate carbamoyltransferase); pyrD (Dihydroorotate oxidase); pyrF (Orotidine-5'-phosphate decarboxylase); carB (Carbamoyl-phosphate synthase large chain); carA (Carbamoyl-phosphate synthase small chain); pyrC (Dihydroorotase); umpA (Orotate phosphoribosyltransferase) -> UMP metabolic process
crgA (Unknown); TWT_073 (Lysophospholipase/serine esterase fusion protein); guaB1 (Inosine-5'-monophosphate dehydrogenase); guaB2 (Inosine-5'-monophosphate dehydrogenase-like protein); TWT_077 (Unknown); TWT_078 (Unknown); guaA (GMP synthase); TWT_081 (Unknown); TWT_082 (Unknown); TWT_218 (Unknown); TWT_504 (Unknown); TWT_518 (Macrolide 2'-phosphotransferase-like protein) -> Mixed, incl. GMP biosynthesis, and SURF1 family
guaB1 (Inosine-5'-monophosphate dehydrogenase); guaB2 (Inosine-5'-monophosphate dehydrogenase-like protein); TWT_077 (Unknown); TWT_078 (Unknown); guaA (GMP synthase) -> GMP biosynthesis, and SURF1 family
TWT_019 (Pyridine nucleotide-disulphide oxidoreductase class I); gcvB (Glycine dehydrogenase); mrsA (Phosphohexose mutase); prsA (Ribose-phosphate pyrophosphokinase); glmU (Putative UDP-N-acetylglucosamine pyrophosphorylase); aceE (Pyruvate dehydrogenase E1 component); glnA (Glutamine synthetase); pyk (Pyruvate kinase); gap (Glyceraldehyde 3-phosphate dehydrogenase); pgk (Phosphoglycerate kinase); tpi (Triosephosphate isomerase); devB (6-phosphogluconolactonase); tkt (Transketolase); tal (Transaldolase); gpi (Glucose-6-phosphate isomerase); zwf (Glucose-6-phosphate 1-dehydrogenase); rpe (Ribulose-phosphate 3-epimerase); rpi (Ribose 5-phosphate isomerase B); gnd (6-phosphogluconate dehydrogenase); lpd (Dihydrolipoamide dehydrogenase); sucB (Dihydrolipoamide succinyltransferase component E2); glmS (Glucosamine--fructose-6-phosphate aminotransferase); TWT_629 (Pyridine nucleotide-disulphide oxidoreductase class I); gcvH (Glycine cleavage system H protein); gcvT (Aminomethyltransferase); gpm (Phosphoglycerate mutase); eno (Enolase); pdhC (Dihydrolipoamide acetyltransferase); pdhB (Pyruvate dehydrogenase E1 component beta subunit); pdhA (Pyruvate dehydrogenase E1 component alpha subunit) -> Carbon metabolism
